Pathway: ABC transporters - Burkholderia pyrrocinia
KEGG pathway bpyr02010
Organism: Burkholderia pyrrocinia (Prokaryotes > Bacteria > Betaproteobacteria > Burkholderia)
Projected from a reference pathway through KEGG orthologs, so not all of it need apply to this organism.
Class: Environmental Information Processing > Membrane transport

The ATP-binding cassette (ABC) transporters form one of the largest known protein families, and are widespread in bacteria, archaea, and eukaryotes. They couple ATP hydrolysis to active transport of a wide variety of substrates such as ions, sugars, lipids, sterols, peptides, proteins, and drugs. The structure of a prokaryotic ABC transporter usually consists of three components; typically two integral membrane proteins each having six transmembrane segments, two peripheral proteins that bind and hydrolyze ATP, and a periplasmic (or lipoprotein) substrate-binding protein. Many of the genes for the three components form operons as in fact observed in many bacterial and archaeal genomes. On the other hand, in a typical eukaryotic ABC transporter, the membrane spanning protein and the ATP-binding protein are fused, forming a multi-domain protein with the membrane-spanning domain (MSD) and the nucleotide-binding domain (NBD).

## Interactions and regulation (reference wiring, genes placed by orthology)
Key: -> activation, -| inhibition, => induced expression, =| repressed expression, --- binding, -+- dissociation, ..> indirect effect, -/- lost interaction, ... state change.
Sulfate/Thiosulfate is linked to the complex of ABD05_13810 [cysA] + ABD05_13805 [cysW] + ABD05_13800 [cysU] + ABD05_04780 [cysP] (relation type not given)
Orthophosphate is linked to the complex of ABD05_12245 [pstB] + pstA + pstC + ABD05_12230 [pstS]/ABD05_33070 [pstS] (relation type not given)
L-Lysine/L-Arginine/L-Ornithine is linked to the complex of ABD05_06630 [argT] group (ABD05_06630 [argT], ABD05_09850 [argT], ABD05_11555 [argT], ABD05_17430 [argT], ABD05_18055 [argT], ABD05_18475 [argT], ABD05_22615 [argT], ABD05_22735 [argT]) + ABD05_02050 [hisQ]/ABD05_11505 [hisQ]/ABD05_18050 [hisQ] + ABD05_02055 [hisM]/ABD05_11510 [hisM]/ABD05_18045 [hisM] + ABD05_02060 [hisP]/ABD05_11515 [hisP]/ABD05_18040 [hisP] (relation type not given)
L-Glutamine is linked to the complex of glnQ + glnP + glnH (relation type not given)
L-Histidine is linked to the complex of ABD05_02060 [hisP]/ABD05_11515 [hisP]/ABD05_18040 [hisP] + ABD05_02050 [hisQ]/ABD05_11505 [hisQ]/ABD05_18050 [hisQ] + ABD05_02055 [hisM]/ABD05_11510 [hisM]/ABD05_18045 [hisM] + ABD05_02045 [hisJ]/ABD05_19010 [hisJ]/ABD05_21810 [hisJ] (relation type not given)
Capsular polysaccharide is linked to the complex of ABD05_09465 [kpsM] + ABD05_09460 [kpsT] + ABD05_09470 [kpsE] (relation type not given)
Lipopolysaccharide is linked to the complex of ABD05_10015 [wzt]/ABD05_10030 [wzt] + ABD05_10020 [wzm] (relation type not given)
Taurine is linked to the complex of ABD05_04460 [tauB] + ABD05_04455 [tauC] + ABD05_04465 [tauA] (relation type not given)
Alkanesulfonate is linked to the complex of ABD05_06210 [ssuB] group (ABD05_06210 [ssuB], ABD05_13645 [ssuB], ABD05_16565 [ssuB], ABD05_29260 [ssuB]) + ABD05_06205 [ssuC] group (ABD05_06205 [ssuC], ABD05_13640 [ssuC], ABD05_16555 [ssuC], ABD05_16560 [ssuC], ABD05_29255 [ssuC]) + ABD05_06215 [ssuA] group (ABD05_06215 [ssuA], ABD05_13535 [ssuA], ABD05_16470 [ssuA], ABD05_16550 [ssuA], ABD05_16590 [ssuA], ABD05_18770 [ssuA], ABD05_26620 [ssuA], ABD05_29250 [ssuA], ABD05_29270 [ssuA], ABD05_32190 [ssuA]) (relation type not given)
L-Glutamate/L-Aspartate is linked to the complex of artP + ABD05_08925 [gltJ] + ABD05_08930 [gltK] + ABD05_00785 [gltI]/ABD05_08920 [gltI] (relation type not given)
Octopine/Nopaline is linked to the complex of ABD05_32460 [occP] + ABD05_32450 [occQ] + ABD05_32455 [occM] + ABD05_32445 [occT] (relation type not given)
Lipo-oligosaccharide is linked to the complex of ABD05_13770 [nodI] + ABD05_13765 [nodJ] (relation type not given)
Fe3+ is linked to the complex of ABD05_09895 [afuC]/ABD05_11780 [afuC]/ABD05_29310 [afuC] + ABD05_09900 [afuB]/ABD05_11785 [afuB]/ABD05_29305 [afuB] + ABD05_09905 [afuA]/ABD05_11790 [afuA]/ABD05_29300 [afuA] (relation type not given)
Molybdate is linked to the complex of ABD05_17350 [modC] + ABD05_17345 [modB] + ABD05_14355 [modA]/ABD05_17340 [modA] (relation type not given)
L-Cystine is linked to the complex of artP/ABD05_05770 [tcyC] + ABD05_05775 [tcyB]/ABD05_13580 [tcyB]/ABD05_25295 [tcyB] + ABD05_05780 [tcyA] group (ABD05_05780 [tcyA], ABD05_07930 [tcyA], ABD05_13585 [tcyA], ABD05_25300 [tcyA]) (relation type not given)
Lipoprotein is linked to the complex of ABD05_00480 [lolD] + ABD05_00485 [lolC_E_F]/ABD05_23780 [lolC_E_F] (relation type not given)
Putrescine is linked to the complex of ABD05_05025 [potI]/ABD05_14870 [potI]/ABD05_34320 [potI] + ABD05_05015 [potG]/ABD05_14880 [potG]/ABD05_34330 [potG] + ABD05_05010 [potF] group (ABD05_05010 [potF], ABD05_14885 [potF], ABD05_19565 [potF], ABD05_34335 [potF]) + ABD05_05020 [potH]/ABD05_14875 [potH]/ABD05_34325 [potH] (relation type not given)
2-Aminoethylphosphonate is linked to the complex of ABD05_23080 [phnV] + ABD05_23070 [phnT] + ABD05_23065 [phnS] + ABD05_23075 [phnU] (relation type not given)
Lipopolysaccharide is linked to the complex of ABD05_03985 [lptB] + ABD05_02390 [lptG] + ABD05_02385 [lptF] (relation type not given)
Maltose/Maltodextrin is linked to ABD05_03000 [malK]/ABD05_21580 [malK]/ABD05_10415 [msmX] (relation type not given)
Betaine/Choline/L-Proline is linked to the complex of ABD05_23575 [proV] + ABD05_19845 [proW]/ABD05_23580 [proW] + ABD05_19850 [proX] group (ABD05_19850 [proX], ABD05_23590 [proX], ABD05_24020 [proX], ABD05_24065 [proX], ABD05_24110 [proX], ABD05_28380 [proX]) (relation type not given)
Betaine/Choline/L-Proline is linked to the complex of ABD05_20395 [opuA]/ABD05_23755 [opuA] + ABD05_20390 [opuBD] group (ABD05_20390 [opuBD], ABD05_20400 [opuBD], ABD05_23750 [opuBD], ABD05_23760 [opuBD]) + ABD05_20385 [opuC]/ABD05_23765 [opuC] (relation type not given)
Galactose oligosaccharide/Cyclomaltodextrin/Maltodextrin is linked to ABD05_03000 [malK]/ABD05_21580 [malK]/ABD05_10415 [msmX] (relation type not given)
L-Valine/L-Leucine/L-Isoleucine is linked to the complex of livF group (livF, ABD05_02520 [livF], ABD05_06455 [livF], ABD05_06490 [livF], ABD05_12900 [livF], ABD05_31575 [livF], ABD05_34065 [livF]) + livG group (livG, ABD05_06485 [livG], ABD05_02525 [livG], ABD05_06450 [livG], ABD05_12895 [livG], ABD05_31580 [livG], ABD05_34070 [livG]) + livM group (livM, ABD05_02530 [livM], ABD05_06470 [livM], ABD05_12890 [livM], ABD05_31585 [livM], ABD05_34075 [livM]) + ABD05_02535 [livH] group (ABD05_02535 [livH], ABD05_06465 [livH], ABD05_06480 [livH], ABD05_12885 [livH], ABD05_24275 [livH], ABD05_31590 [livH], ABD05_34080 [livH]) + ABD05_01310 [livK] group (ABD05_01310 [livK], ABD05_02435 [livK], ABD05_06460 [livK], ABD05_06475 [livK], ABD05_06590 [livK], ABD05_07010 [livK], ABD05_11455 [livK], ABD05_19175 [livK], ABD05_20340 [livK], ABD05_23020 [livK], ABD05_24270 [livK], ABD05_28715 [livK], ABD05_30055 [livK], ABD05_31595 [livK], ABD05_31715 [livK], ABD05_34085 [livK], ABD05_34375 [livK]) (relation type not given)
Melibiose/Raffinose/Isomaltotriose is linked to ABD05_10415 [msmX] (relation type not given)
Mannitol/D-Sorbitol is linked to the complex of ABD05_03000 [malK]/ABD05_21580 [malK]/ABD05_10415 [msmX] + ABD05_03010 [smoG] + ABD05_03015 [smoF] + ABD05_03020 [smoE] (relation type not given)
D-Methionine is linked to the complex of ABD05_10905 [metN]/ABD05_22925 [metN] + ABD05_10910 [metI]/ABD05_22930 [metI] + ABD05_04205 [metQ] group (ABD05_04205 [metQ], ABD05_10915 [metQ], ABD05_18980 [metQ], ABD05_22605 [metQ], ABD05_22915 [metQ]) (relation type not given)
Urea is linked to the complex of ABD05_10150 [urtE] + ABD05_10155 [urtD] + ABD05_10160 [urtC] + ABD05_10165 [urtB] + ABD05_10170 [urtA] (relation type not given)
Sucrose/Maltose/alpha,alpha-Trehalose is linked to ABD05_10415 [msmX] (relation type not given)
Oligopeptide is linked to the complex of ABD05_22090 [oppF] + oppD + ABD05_22080 [oppC] + oppB + ABD05_22070 [oppA] (relation type not given)
Dipeptide/Heme/5-Aminolevulinate is linked to the complex of ABD05_05245 [dppF] + dppD + ABD05_05255 [dppC] + ABD05_05260 [dppB] + ABD05_04660 [dppA]/ABD05_05265 [dppA]/ABD05_16580 [dppA] (relation type not given)
alpha,alpha-Trehalose/Maltose is linked to ABD05_03000 [malK]/ABD05_21580 [malK] (relation type not given)
Glutathione is linked to the complex of ABD05_29680 [gsiA] + ABD05_29665 [gsiD] + ABD05_29670 [gsiC] + ABD05_29675 [gsiB] (relation type not given)
Cellobiose is linked to ABD05_10415 [msmX] (relation type not given)
alpha-1,5-L-Arabinobiose/alpha-1,5-L-Arabinotriose/alpha-1,5-L-Arabinotetraose is linked to ABD05_10415 [msmX] (relation type not given)
Chitobiose is linked to ABD05_10415 [msmX] (relation type not given)
Phospholipid is linked to the complex of ABD05_04530 [mlaF]/ABD05_07730 [mlaF] + ABD05_04535 [mlaE]/ABD05_07735 [mlaE] + ABD05_07750 [mlaC]/ABD05_21505 [mlaC] + ABD05_04525 [mlaD]/ABD05_07740 [mlaD] + ABD05_07755 [mlaB] (relation type not given)
Fe(III)hydroxamate is linked to the complex of ABD05_14025 [fhuD] + ABD05_14015 [fhuB] + ABD05_14010 [fhuC]/ABD05_31015 [fhuC] (relation type not given)
D-Glucose/D-Mannose is linked to the complex of ABD05_10415 [msmX] + ABD05_10410 [gtsC] + ABD05_10405 [gtsB] + ABD05_10400 [gtsA] (relation type not given)
L-Arabinose is linked to the complex of araG + araH + ABD05_08690 [araF]/ABD05_21645 [araF] (relation type not given)
D-Xylose is linked to the complex of ABD05_33470 [xylG] + ABD05_33465 [xylH] + ABD05_33475 [xylF] (relation type not given)
AI-2/D-Ribose/D-Xylose is linked to the complex of ABD05_13510 [rbsA] group (ABD05_13510 [rbsA], ABD05_13830 [rbsA], ABD05_24175 [rbsA], ABD05_25615 [rbsA], ABD05_33360 [rbsA]) + ABD05_13505 [rbsC] group (ABD05_13505 [rbsC], ABD05_13835 [rbsC], ABD05_24180 [rbsC], ABD05_25620 [rbsC], ABD05_33355 [rbsC]) + ABD05_13500 [rbsB] group (ABD05_13500 [rbsB], ABD05_13825 [rbsB], ABD05_24185 [rbsB], ABD05_25610 [rbsB], ABD05_33350 [rbsB]) (relation type not given)
D-Galactofuranose is linked to the complex of ABD05_33515 [ytfQ] + ABD05_33510 [ytfR] + ABD05_33500 [ytfT]/ABD05_33505 [ytfT] (relation type not given)
sn-Glycerol 3-phosphate is linked to the complex of ABD05_07650 [ugpC] + ABD05_07645 [ugpE] + ABD05_07640 [ugpA] + ABD05_07635 [ugpB] (relation type not given)
myo-Inositol is linked to the complex of ABD05_12940 [inositol transport system ATP-binding protein] + ABD05_12945 [inositol transport system permease protein] + ABD05_12935 [inositol transport system substrate-binding protein] (relation type not given)

## Genes
ABD05_04780: thiosulfate transporter subunit [K02048]
ABD05_13795: sulfate transporter subunit [K23163]
ABD05_13800: sulfate transporter [K02046]
ABD05_13805: sulfate ABC transporter permease [K02047]
ABD05_13810: sulfate ABC transporter ATP-binding protein [K02045; EC 7.3.2.3]
ABD05_04465: taurine ABC transporter substrate-binding protein [K15551]
ABD05_04455: taurine ABC transporter permease [K15552]
ABD05_04460: nitrate ABC transporter ATP-binding protein [K10831; EC 7.6.2.7]
ABD05_06215: nitrate ABC transporter substrate-binding protein [K15553]
ABD05_13535: sulfonate ABC transporter substrate-binding protein [K15553]
ABD05_16470: nitrate ABC transporter substrate-binding protein [K15553]
ABD05_16550: nitrate ABC transporter substrate-binding protein [K15553]
ABD05_16590: ABC transporter substrate-binding protein [K15553]
ABD05_18770: nitrate ABC transporter substrate-binding protein [K15553]
ABD05_26620: sulfonate ABC transporter substrate-binding protein [K15553]
ABD05_29250: ABC transporter substrate-binding protein [K15553]
ABD05_29270: sulfonate ABC transporter substrate-binding protein [K15553]
ABD05_32190: sulfonate ABC transporter substrate-binding protein [K15553]
ABD05_06205: ABC transporter permease [K15554]
ABD05_13640: ABC transporter permease [K15554]
ABD05_16555: sulfonate ABC transporter [K15554]
ABD05_16560: taurine ABC transporter permease [K15554]
ABD05_29255: sulfonate ABC transporter permease [K15554]
ABD05_06210: mannosyltransferase [K15555; EC 7.6.2.14]
ABD05_13645: Aliphatic sulfonates import ATP-binding protein SsuB [K15555; EC 7.6.2.14]
ABD05_16565: sulfonate ABC transporter ATP-binding protein [K15555; EC 7.6.2.14]
ABD05_29260: ABC transporter [K15555; EC 7.6.2.14]
ABD05_14355: molybdenum ABC transporter substrate-binding protein [K02020]
ABD05_17340: molybdate ABC transporter substrate-binding protein [K02020]
ABD05_17345: molybdate ABC transporter permease [K02018]
ABD05_17350: molybdenum ABC transporter ATPase [K02017; EC 7.3.2.5]
ABD05_09905: iron ABC transporter substrate-binding protein [K02012]
ABD05_11790: iron ABC transporter substrate-binding protein [K02012]
ABD05_29300: iron ABC transporter substrate-binding protein [K02012]
ABD05_09900: iron ABC transporter permease [K02011]
ABD05_11785: iron ABC transporter permease [K02011]
ABD05_29305: spermidine/putrescine ABC transporter permease [K02011]
ABD05_09895: sugar ABC transporter [K02010; EC 7.2.2.7]
ABD05_11780: ABC transporter [K02010; EC 7.2.2.7]
ABD05_29310: lipase [K02010; EC 7.2.2.7]
ABD05_05010: ABC transporter substrate-binding protein [K11073]
ABD05_14885: ABC transporter substrate-binding protein [K11073]
ABD05_19565: ABC transporter substrate-binding protein [K11073]
ABD05_34335: ABC transporter substrate-binding protein [K11073]
ABD05_05025: spermidine/putrescine ABC transporter permease [K11074]
ABD05_14870: spermidine/putrescine ABC transporter permease [K11074]
ABD05_34320: spermidine/putrescine ABC transporter permease [K11074]
ABD05_05020: spermidine/putrescine ABC transporter permease [K11075]
ABD05_14875: spermidine/putrescine ABC transporter permease [K11075]
ABD05_34325: spermidine/putrescine ABC transporter permease [K11075]
ABD05_05015: transporter [K11076; EC 7.6.2.16]
ABD05_14880: transporter [K11076; EC 7.6.2.16]
ABD05_34330: transporter [K11076; EC 7.6.2.16]
ABD05_23065: phosphonate ABC transporter substrate-binding protein [K11081]
ABD05_23080: phosphonate ABC transporter permease [K11082]
ABD05_23075: phosphonate ABC transporter permease [K11083]
ABD05_23070: phosphonate ABC transporter ATP-binding protein [K11084]
ABD05_19850: histidine ABC transporter substrate-binding protein [K02002]
ABD05_23590: glycine/betaine ABC transporter substrate-binding protein [K02002]
ABD05_24020: glycine/betaine ABC transporter substrate-binding protein [K02002]
ABD05_24065: glycine/betaine ABC transporter substrate-binding protein [K02002]
ABD05_24110: glycine/betaine ABC transporter substrate-binding protein [K02002]
ABD05_28380: glycine/betaine ABC transporter substrate-binding protein [K02002]
ABD05_19845: ABC transporter permease [K02001]
ABD05_23580: choline ABC transporter permease [K02001]
ABD05_23575: glycine/betaine ABC transporter ATPase [K02000; EC 7.6.2.9]
ABD05_20385: ABC transporter [K05845]
ABD05_23765: ABC transporter [K05845]
ABD05_20390: ABC transporter permease [K05846]
ABD05_20400: ABC transporter permease [K05846]
ABD05_23750: ABC transporter permease [K05846]
ABD05_23760: ABC transporter permease [K05846]
ABD05_20395: amino acid ABC transporter ATP-binding protein [K05847; EC 7.6.2.9]
ABD05_23755: amino acid ABC transporter ATP-binding protein [K05847; EC 7.6.2.9]
ABD05_03000: maltose/maltodextrin transporter ATP-binding protein [K10111; EC 7.5.2.-]
ABD05_21580: ABC transporter [K10111; EC 7.5.2.-]
ABD05_10415: sugar ABC transporter ATPase [K10112; EC 7.5.2.-]
ABD05_03020: sugar ABC transporter substrate-binding protein [K10227]
ABD05_03015: sugar ABC transporter permease [K10228]
ABD05_03010: mannitol ABC transporter permease [K10229]
ABD05_07750: toluene tolerance protein [K07323]
ABD05_21505: ABC transporter [K07323]
ABD05_04525: ABC transporter substrate-binding protein [K02067]
ABD05_07740: ABC transporter substrate-binding protein [K02067]
ABD05_04535: ABC transporter permease [K02066]
ABD05_07735: ABC transporter permease [K02066]
ABD05_07755: anti-anti-sigma regulatory factor [K07122]
ABD05_04530: ABC transporter ATP-binding protein [K02065]
ABD05_07730: toluene ABC transporter ATP-binding protein [K02065]
ABD05_10400: sugar ABC transporter substrate-binding protein [K17315]
ABD05_10405: ABC transporter permease [K17316]
ABD05_10410: sugar ABC transporter permease [K17317]
ABD05_13500: ABC transporter [K10439]
ABD05_13825: LacI family transcriptional regulator [K10439]
ABD05_24185: LacI family transcriptional regulator [K10439]
ABD05_25610: LacI family transcriptional regulator [K10439]
ABD05_33350: LacI family transcriptional regulator [K10439]
ABD05_13505: ribose ABC transporter permease [K10440]
ABD05_13835: ABC transporter permease [K10440]
ABD05_24180: ribose ABC transporter permease [K10440]
ABD05_25620: sugar ABC transporter permease [K10440]
ABD05_33355: ribose ABC transporter permease [K10440]
ABD05_13510: D-ribose transporter ATP-binding protein [K10441; EC 7.5.2.7]
ABD05_13830: sugar ABC transporter ATPase [K10441; EC 7.5.2.7]
ABD05_24175: D-ribose transporter ATP-binding protein [K10441; EC 7.5.2.7]
ABD05_25615: ribonucleotide-diphosphate reductase subunit alpha [K10441; EC 7.5.2.7]
ABD05_33360: D-ribose transporter ATP-binding protein [K10441; EC 7.5.2.7]
ABD05_08690: sugar ABC transporter substrate-binding protein [K10537]
ABD05_21645: sugar ABC transporter substrate-binding protein [K10537]
araH (ABD05_08700): L-arabinose transporter permease [K10538]
araH (ABD05_21655): L-arabinose transporter permease [K10538]
araG (ABD05_08695): L-arabinose transporter ATP-binding protein [K10539; EC 7.5.2.12]
araG (ABD05_21650): L-arabinose transporter ATP-binding protein [K10539; EC 7.5.2.12]
ABD05_33515: LacI family transcriptional regulator [K23508]
ABD05_33500: ABC transporter permease [K23509]
ABD05_33505: sugar ABC transporter permease [K23509]
ABD05_33510: sugar ABC transporter ATP-binding protein [K10820; EC 7.5.2.9]
ABD05_33475: sugar ABC transporter substrate-binding protein [K10543]
ABD05_33465: D-xylose ABC transporter permease [K10544]
ABD05_33470: xylose transporter [K10545; EC 7.5.2.10]
ABD05_12935: rhizopine-binding protein [K17213]
ABD05_12945: ABC transporter [K17214]
ABD05_12940: D-ribose transporter ATP-binding protein [K17215]
ABD05_07635: glycerol-3-phosphate ABC transporter substrate-binding protein [K05813]
ABD05_07640: glycerol-3-phosphate transporter permease [K05814]
ABD05_07645: glycerol-3-phosphate transporter membrane protein [K05815]
ABD05_07650: glycerol-3-phosphate ABC transporter ATP-binding protein [K05816; EC 7.6.2.10]
ABD05_12230: phosphate ABC transporter substrate-binding protein [K02040]
ABD05_33070: phosphate ABC transporter substrate-binding protein [K02040]
pstC (ABD05_12235): phosphate transporter permease subunit PstC [K02037]
pstA (ABD05_12240): phosphate transporter permease subunit PtsA [K02038]
ABD05_12245: phosphate ABC transporter ATP-binding protein [K02036; EC 7.3.2.1]
ABD05_06630: ABC transporter substrate-binding protein [K10013]
ABD05_09850: ABC transporter substrate-binding protein [K10013]
ABD05_11555: ABC transporter substrate-binding protein [K10013]
ABD05_17430: ABC transporter substrate-binding protein [K10013]
ABD05_18055: ABC transporter substrate-binding protein [K10013]
ABD05_18475: ABC transporter substrate-binding protein [K10013]
ABD05_22615: ABC transporter substrate-binding protein [K10013]
ABD05_22735: ABC transporter substrate-binding protein [K10013]
ABD05_02055: amino acid ABC transporter permease [K10015]
ABD05_11510: amino acid ABC transporter permease [K10015]
ABD05_18045: amino acid ABC transporter permease [K10015]
ABD05_02050: histidine ABC transporter permease [K10016]
ABD05_11505: histidine ABC transporter permease [K10016]
ABD05_18050: histidine ABC transporter permease [K10016]
ABD05_02060: amino acid transporter [K10017; EC 7.4.2.1]
ABD05_11515: amino acid transporter [K10017; EC 7.4.2.1]
ABD05_18040: amino acid transporter [K10017; EC 7.4.2.1]
ABD05_02045: ABC transporter substrate-binding protein [K10014]
ABD05_19010: ABC transporter substrate-binding protein [K10014]
ABD05_21810: ABC transporter substrate-binding protein [K10014]
glnH (ABD05_30125): glutamine ABC transporter substrate-bindnig protein [K10036]
glnP (ABD05_30120): glutamine ABC transporter permease [K10037]
glnQ (ABD05_30115): glutamine ABC transporter ATP-binding protein [K10038; EC 7.4.2.1]
ABD05_00785: ABC transporter [K10001]
ABD05_08920: ABC transporter [K10001]
ABD05_08930: amino acid ABC transporter permease [K10002]
ABD05_08925: amino acid ABC transporter permease [K10003]
artP (ABD05_08935): arginine transporter ATP-binding subunit [K10004; EC 7.4.2.1]
ABD05_32445: ABC transporter substrate-binding protein [K10018]
ABD05_32455: ABC transporter permease [K10019]
ABD05_32450: ABC transporter permease [K10020]
ABD05_32460: amino acid transporter [K10021; EC 7.4.2.1]
ABD05_05780: amino acid ABC transporter substrate-binding protein [K02424]
ABD05_07930: cysteine ABC transporter substrate-binding protein [K02424]
ABD05_13585: cysteine ABC transporter substrate-binding protein [K02424]
ABD05_25300: cysteine ABC transporter substrate-binding protein [K02424]
ABD05_05775: cysteine ABC transporter permease [K10009]
ABD05_13580: ABC transporter permease [K10009]
ABD05_25295: ABC transporter permease [K10009]
ABD05_05770: ATP-binding protein [K10010; EC 7.4.2.1]
artP (ABD05_25290): arginine transporter ATP-binding subunit [K10010; EC 7.4.2.1]
ABD05_01310: ABC transporter permease [K01999]
ABD05_02435: branched-chain amino acid ABC transporter substrate-binding protein [K01999]
ABD05_06460: ABC transporter permease [K01999]
ABD05_06475: branched-chain amino acid ABC transporter substrate-binding protein [K01999]
ABD05_06590: amino acid ABC transporter substrate-binding protein [K01999]
ABD05_07010: branched-chain amino acid ABC transporter substrate-binding protein [K01999]
ABD05_11455: amino acid ABC transporter substrate-binding protein [K01999]
ABD05_19175: amino acid ABC transporter substrate-binding protein [K01999]
ABD05_20340: branched-chain amino acid ABC transporter substrate-binding protein [K01999]
ABD05_23020: amino acid ABC transporter substrate-binding protein [K01999]
ABD05_24270: leucine ABC transporter substrate-binding protein [K01999]
ABD05_28715: ABC transporter substrate-binding protein [K01999]
ABD05_30055: amino acid ABC transporter substrate-binding protein [K01999]
ABD05_31595: amino acid ABC transporter substrate-binding protein [K01999]
ABD05_31715: amino acid ABC transporter substrate-binding protein [K01999]
ABD05_34085: branched-chain amino acid ABC transporter substrate-binding protein [K01999]
ABD05_34375: branched-chain amino acid ABC transporter substrate-binding protein [K01999]
ABD05_02535: ABC transporter permease [K01997]
ABD05_06465: ABC transporter permease [K01997]
ABD05_06480: ABC transporter permease [K01997]
ABD05_12885: ABC transporter permease [K01997]
ABD05_24275: branched-chain amino acid transporter permease subunit LivH [K01997]
ABD05_31590: ABC transporter permease [K01997]
ABD05_34080: ABC transporter permease [K01997]
ABD05_02530: ABC transporter ATP-binding protein [K01998]
ABD05_06470: ABC transporter permease [K01998]
ABD05_06485: hypothetical protein [K01995]
ABD05_12890: branched-chain amino acid ABC transporter permease [K01998]
livM (ABD05_24280): leucine/isoleucine/valine transporter permease subunit [K01998]
ABD05_31585: ABC transporter permease [K01998]
ABD05_34075: ABC transporter permease [K01998]
ABD05_02525: ABC transporter [K01995]
ABD05_06450: amino acid ABC transporter ATP-binding protein [K01995]
ABD05_12895: ABC transporter [K01995]
livG (ABD05_24285): leucine/isoleucine/valine transporter ATP-binding subunit [K01995]
ABD05_31580: amino acid ABC transporter ATP-binding protein [K01995]
ABD05_34070: ABC transporter [K01995]
ABD05_02520: ABC transporter ATP-binding protein [K01996]
ABD05_06455: histidinol dehydrogenase [K01996]
ABD05_06490: metal-dependent hydrolase [K01996]
ABD05_12900: ABC transporter [K01996]
livF (ABD05_24290): leucine/isoleucine/valine transporter ATP-binding subunit [K01996]
ABD05_31575: branched-chain amino acid ABC transporter ATPase [K01996]
ABD05_34065: ABC transporter [K01996]
ABD05_04205: dioxygenase [K02073]
ABD05_10915: dioxygenase [K02073]
ABD05_18980: metal ABC transporter substrate-binding protein [K02073]
ABD05_22605: dioxygenase [K02073]
ABD05_22915: methionine ABC transporter substrate-binding protein [K02073]
ABD05_10910: DL-methionine transporter permease subunit [K02072]
ABD05_22930: ABC transporter permease [K02072]
ABD05_10905: phosphate ABC transporter ATP-binding protein [K02071]
ABD05_22925: methionine ABC transporter ATP-binding protein [K02071]
ABD05_10170: branched-chain amino acid ABC transporter substrate-binding protein [K11959]
ABD05_10165: urea ABC transporter permease [K11960]
ABD05_10160: amino acid ABC transporter permease [K11961]
ABD05_10155: urea ABC transporter ATP-binding protein [K11962]
ABD05_10150: urea ABC transporter ATP-binding protein [K11963]
ABD05_22070: peptide ABC transporter substrate-binding protein [K15580]
oppB (ABD05_22075): oligopeptide transporter permease [K15581]
ABD05_22080: peptide ABC transporter permease [K15582]
oppD (ABD05_22085): oligopeptide transporter ATP-binding component [K15583]
ABD05_22090: peptide ABC transporter ATP-binding protein [K10823]
ABD05_04660: peptide ABC transporter substrate-binding protein [K12368]
ABD05_05265: peptide ABC transporter substrate-binding protein [K12368]
ABD05_16580: peptide ABC transporter substrate-binding protein [K12368]
ABD05_05260: peptide ABC transporter permease [K12369]
ABD05_05255: peptide transporter [K12370]
dppD (ABD05_05250): peptide ABC transporter ATP-binding protein [K12371]
ABD05_05245: peptide ABC transporter ATP-binding protein [K12372]
ABD05_29675: glutathione ABC transporter substrate-binding protein [K13889]
ABD05_29670: glutathione ABC transporter permease [K13890]
ABD05_29665: glutathione ABC transporter permease [K13891]
ABD05_29680: glutathione ABC transporter ATP-binding protein [K13892]
ABD05_00245: peptide ABC transporter substrate-binding protein [K13893]
ABD05_14585: peptide ABC transporter substrate-binding protein [K13893]
ABD05_00240: microcin ABC transporter permease [K13894]
ABD05_14580: microcin ABC transporter permease [K13894]
ABD05_00235: peptide ABC transporter permease [K13895]
ABD05_14575: peptide ABC transporter permease [K13895]
ABD05_00230: microcin ABC transporter ATP-binding protein [K13896]
ABD05_14570: microcin ABC transporter ATP-binding protein [K13896]
ABD05_14025: iron ABC transporter substrate-binding protein [K23227]
ABD05_14015: iron ABC transporter [K23228]
ABD05_14010: cobalamin ABC transporter ATPase [K10829; EC 7.2.2.16]
ABD05_31015: iron dicitrate ABC transporter ATP-binding protein [K10829; EC 7.2.2.16]
ABD05_09470: WcbD [K10107]
ABD05_09465: sugar ABC transporter permease [K09688]
ABD05_09460: ATP-binding protein [K09689; EC 7.6.2.12]
ABD05_10020: ABC transporter permease [K09690]
ABD05_10015: ABC transporter ATP-binding protein [K09691; EC 7.5.2.14]
ABD05_10030: ABC transporter ATP-binding protein [K09691; EC 7.5.2.14]
ABD05_13765: nodulation protein NodJ [K09694]
ABD05_13770: ABC transporter ATP-binding protein [K09695]
ABD05_00485: cell division protein FtsX [K09808]
ABD05_23780: cell division protein FtsX [K09808]
ABD05_00480: lipoprotein ABC transporter ATP-binding protein [K09810; EC 7.6.2.-]
ABD05_02385: permease [K07091]
ABD05_02390: permease [K11720]
ABD05_03985: sugar ABC transporter ATP-binding protein [K06861; EC 7.5.2.5]
ABD05_01580: lipid transporter ATP-binding/permease [K11085; EC 7.5.2.6]
ABD05_32585: peptidase C39 [K11004]
ABD05_03590: metal ABC transporter permease [K24821]
ABD05_34290: multidrug ABC transporter ATP-binding protein [K18893]
ABD05_30130: ABC transporter [K16014]
ABD05_24520: macrolide transporter [K05685; EC 7.6.2.-]
ABD05_14030: peptide ABC transporter ATP-binding protein [K06160]
ABD05_07705: ABC transporter ATP-binding protein [K02471]
ABD05_26860: ABC transporter [K02471]
